Organism: Trichophyton rubrum CBS 118892. Proteins placed by automatic annotation (unreviewed entries).

Sub-pathway: phenylpyruvate from prephenate
Step 1 of 1: prephenate dehydratase (EC 4.2.1.51). Genes: TERG_04445 (F2SND4)
  prephenate + H(+) = 3-phenylpyruvate + CO2 + H2O [RHEA:21648]

Pathway: L-phenylalanine biosynthesis (amino-acid biosynthesis) in Trichophyton rubrum CBS 118892.
